One subsystem of 285080.3 (emmamglass/ProbioticsAndWomensHealth), a genome-scale metabolic model of Cellulomonas septica: 10 reactions and 19 genes.
The model file names no subsystems; reactions are grouped by the subsystem or pathway that their identifiers have in BiGG, VMH, KEGG or MetaCyc, so a group may be only a fragment of its pathway.
Identifiers like orn:DV701_17895 are KEGG genes, often of other species, which seem to stand in for this genome's matching genes.

- Diglucosyl-diacylglycerol + Phosphatidylglycerol <-> Glycerophosphoglycoglycerolipid + 1,2-Diacyl-sn-glycerol in the cytosol. Phosphatidylglycerol:Membrane-Derived-Oligosaccharide-D-Glucose Glycerophosphotransferase (EC 2.7.8.20), encoded by orn:DV701_17895.
- UDP-glucose + 1,2-Diacyl-sn-glycerol <-> Glcbeta1->3acyl2Gro + UDP in the cytosol. UDPglucose:1,2-diacylglycerol 3-D-glucosyltransferase (EC 2.4.1.157, 2.4.1.336), encoded by ams:AMIS_58740.
- ATP + 1,2-Diacyl-sn-glycerol <-> ADP + H+ + 1,2-diacyl-sn-glycerol 3-phosphate in the cytosol. ATP:1,2-diacylglycerol 3-phosphotransferase (EC 2.7.1.107), encoded by celh:GXP71_06650 or celh:GXP71_15275 or celh:GXP71_08415.
- Triglyceride + CoA <-> Acyl-CoA + 1,2-Diacyl-sn-glycerol in the cytosol. Acyl-Coa:1,2-Diacyl-Sn-Glycerol O-Acyltransferase (EC 2.3.1.20), encoded by celh:GXP71_00235 or pmad:BAY61_19705.
- H2O + 1,2-Diacyl-sn-glycerol <-> Carboxylic acid + H+ + Glyceride in the cytosol. Diacylglycerol Acylhydrolase (EC 3.1.1.3, 3.1.1.79), encoded by cphy:B5808_01195 or thas:C6Y53_12760.
- H2O + Glyceride <-> Carboxylic acid + H+ + Glycerol in the cytosol. Monoacylglycerol Acylhydrolase (EC 3.1.1.23, 3.1.1.79), encoded by ptx:ABW99_11050 or sok:D0B54_21455.
- ATP + Glycerol <-> ADP + H+ + Glycerol-3-phosphate in the cytosol. ATP:glycerol 3-phosphotransferase (EC 2.7.1.30), encoded by celh:GXP71_14880.
- Glycerol-3-phosphate + H2O -> Glycerol + Phosphate in the cytosol. Sn-Glycerol-3-Phosphate Phosphohydrolase (EC 3.1.3.21), encoded by gpo:GPOL_c25970 or vig:BKP57_15180 or celh:GXP71_05175.
- 2,3-Di-O-acyl-1-O-(6-O-alpha-D-galactosyl-beta-D-galactosyl)-D- glycerol + H2O <-> MGDG + alpha-D-Galactose in the cytosol. Digalactosyl-diacylglycerol galactohydrolase (EC 3.2.1.22), encoded by celh:GXP71_02050 or celh:GXP71_10255 or celz:E5225_17005 or celh:GXP71_02330.
- H2O + Triglyceride <-> 1,2-Diacyl-sn-glycerol + H+ + Fatty acid in the cytosol. Triacylglycerol acylhydrolase (EC 3.1.1.3), encoded by cphy:B5808_01195 or thas:C6Y53_12760.

Genes: ptx:ABW99_11050, sok:D0B54_21455, gpo:GPOL_c25970, vig:BKP57_15180, celh:GXP71_05175, orn:DV701_17895, ams:AMIS_58740, celh:GXP71_02050, celh:GXP71_10255, celz:E5225_17005, celh:GXP71_02330, celh:GXP71_06650, celh:GXP71_15275, celh:GXP71_08415, celh:GXP71_00235, pmad:BAY61_19705, cphy:B5808_01195, thas:C6Y53_12760, celh:GXP71_14880

Subsystem: Glycerolipid metabolism